Pathway: Integrated stress response (ISR) signaling pathway - Paracoccus qomolangmaensis
KEGG pathway pqo04156
Organism: Paracoccus qomolangmaensis (Prokaryotes > Bacteria > Alphaproteobacteria > Paracoccus)
Derived from the reference map by orthology, which does not show that the pathway is active here.
Only part of this genome's gene assignments is listed here.
Class: Cellular Processes > Cell growth and death

## Genes
  groL (PXD02_11285): chaperonin GroEL [K04077; EC 5.6.1.7]
